Organism: Sinomicrobium kalidii HD2P242, genome GCF_021183825.1 (Bacteroidota); 14 of 17 orthologous groups of one pathway present.

- PorK, Type IX secretion system/gliding motility periplasmic component PorK/GldK, forms PorK-PorN ring (COG6063): LS482_RS05675 (WP_233030783.1, 450 aa)
- PorL, Type IX secretion system/gliding motility motor stator component PorL/GldL (COG6064): LS482_RS05670 (WP_233030782.1, 217 aa)
- PorM, Type IX secretion system/gliding motility motor rotor component PorM/GldM (COG6065): LS482_RS05665 (WP_233030781.1, 521 aa)
- PorN, Type IX secretion system/gliding motility periplasmic component PorN/GldN, forms PorK-PorN ring (COG6066): LS482_RS05495 (WP_233030747.1, 300 aa), LS482_RS05660 (WP_233030780.1, 299 aa)
- PorP, Outer membrane porin, includes type IX secretion system component PorP/SprF (COG6067): LS482_RS00135 (WP_233029708.1, 303 aa), LS482_RS01305 (WP_233029934.1, 303 aa), LS482_RS02980 (WP_233030268.1, 305 aa), LS482_RS03710 (WP_233030408.1, 310 aa), LS482_RS05530 (WP_233030754.1, 317 aa), LS482_RS05540 (WP_233030756.1, 740 aa), LS482_RS15300 (WP_233028385.1, 305 aa), LS482_RS19750 (WP_233029259.1, 303 aa)
- PorT, Type IX secretion system outer membrane porin PorT/SprT, contains beta-barrel domain (COG6069): LS482_RS03875 (WP_233030439.1, 191 aa), LS482_RS03880 (WP_233030440.1, 177 aa), LS482_RS06740 (WP_233030986.1, 238 aa), LS482_RS09670 (WP_233031579.1, 211 aa), LS482_RS12300 (WP_233027824.1, 406 aa), LS482_RS12590 (WP_233027875.1, 238 aa), LS482_RS15355 (WP_233028392.1, 199 aa), LS482_RS19135 (WP_233029121.1, 208 aa), LS482_RS20325 (WP_233029409.1, 224 aa)
- PorV, Type IX secretion system outer membrane component PorV/LptO (COG6071): LS482_RS06315 (WP_233030906.1, 386 aa)
- PorW, Type IX secretion system component PorW/SprE, contains TPR repeats (COG6072): LS482_RS08140 (WP_233031282.1, 858 aa)
- Plug, Type IX secretion system periplasmic plug component (COG6074): LS482_RS16335 (WP_233028582.1, 424 aa)
- PorX, Response regulator PorX of type IX secretion system, combines REC and PglZ domains (COG6076): LS482_RS16920 (WP_233028695.1, 515 aa)
- SprA, Type IX secretion system outer membrane translocon component Sov/SprA (COG6073): LS482_RS11525 (WP_233027682.1, 2377 aa)
- SprB, Cell surface protein, contains SprB repeat of type IX secretion system (COG6075): LS482_RS04235 (WP_233030505.1, 609 aa), LS482_RS05535 (WP_233030755.1, 3744 aa), LS482_RS10110 (WP_233031663.1, 1273 aa), LS482_RS14740 (WP_233028288.1, 1621 aa)
- CTD-A, Type IX system secreted protein, contains C-terminal sorting domain type A (COG6083): LS482_RS02190 (WP_233030116.1, 124 aa), LS482_RS07235 (WP_233031106.1, 513 aa), LS482_RS07290 (WP_233031117.1, 916 aa), LS482_RS08795 (WP_233031409.1, 588 aa), LS482_RS09925 (WP_233031629.1, 1746 aa), LS482_RS10000 (WP_233031643.1, 1569 aa), LS482_RS10010 (WP_302849408.1, 835 aa), LS482_RS10110 (WP_233031663.1, 1273 aa), LS482_RS10635 (WP_233031771.1, 1221 aa), LS482_RS10645 (WP_233031773.1, 1231 aa), LS482_RS14590 (WP_233028250.1, 1134 aa), LS482_RS14740 (WP_233028288.1, 1621 aa), LS482_RS17200 (WP_233028746.1, 350 aa), LS482_RS18170 (WP_233028934.1, 954 aa), LS482_RS18935 (WP_233029082.1, 886 aa), LS482_RS18940 (WP_233029083.1, 1148 aa), LS482_RS19995 (WP_233029321.1, 1179 aa), LS482_RS21480 (WP_233029651.1, 927 aa)
- CTD-B, Type IX system secreted protein, contains C-terminal sorting domain type B (COG6085): LS482_RS00140 (WP_233029709.1, 412 aa), LS482_RS01310 (WP_233029935.1, 3051 aa), LS482_RS02985 (WP_233030269.1, 412 aa), LS482_RS03690 (WP_233030404.1, 389 aa), LS482_RS03715 (WP_233030409.1, 6921 aa), LS482_RS05535 (WP_233030755.1, 3744 aa), LS482_RS05545 (WP_233030757.1, 733 aa), LS482_RS15295 (WP_233028384.1, 1738 aa), LS482_RS19745 (WP_233029258.1, 412 aa)
Not found in this genome: PorQ (COG6068), PorU (COG6070), CTD-C (COG6086)

Pathway or system: Type IX secretion/gliding motility system.
